L-serine biosynthesis in Spiribacter curvatus

Class: Amino-acid biosynthesis. Proteins placed by automatic annotation (unreviewed entries).

Sub-pathway: L-serine from 3-phospho-D-glycerate
Step 2 of 3: phosphoserine transaminase (EC 2.6.1.52). Genes: serC (SPICUR_03480, U5T2E7)
  O-phospho-L-serine + 2-oxoglutarate = 3-phosphooxypyruvate + L-glutamate [RHEA:14329]
  4-(phosphooxy)-L-threonine + 2-oxoglutarate = (R)-3-hydroxy-2-oxo-4-phosphooxybutanoate + L-glutamate [RHEA:16573]
Step 3 of 3: phosphoserine phosphatase (EC 3.1.3.3). Genes: SPICUR_07110 (U5T4K0)
  O-phospho-L-serine + H2O = L-serine + phosphate [RHEA:21208]
  O-phospho-D-serine + H2O = D-serine + phosphate [RHEA:24873]
